Organism: Mycetomoellerius zeteki. Proteins placed by automatic annotation (unreviewed entries).

Member: tRNA carboxymethyluridine synthase (EC 2.3.1.311). Genes: ALC60_09080 (A0A151WV99)
  uridine(34) in tRNA + acetyl-CoA + S-adenosyl-L-methionine + H2O = 5-(carboxymethyl)uridine(34) in tRNA + 5'-deoxyadenosine + L-methionine + CoA + 2 H(+) [RHEA:61020]
Other members. Genes: ALC60_14828 (A0A151WE67), ALC60_12878 (A0A151WJD9), ALC60_11858 (A0A151WMF4), ALC60_07055 (A0A151X0Z6), ALC60_06746 (A0A151X1C3), ALC60_06681 (A0A151X1Y3), ALC60_02678 (A0A151XDB1), ALC60_02359 (A0A151XEB5)

Pathway: 5-methoxycarbonylmethyl-2-thiouridine-tRNA biosynthesis (trna modification) in Mycetomoellerius zeteki.
